Organism: Agarivorans albus MKT 106. Proteins placed by automatic annotation (unreviewed entries).

Sub-pathway: CMP-3-deoxy-D-manno-octulosonate from 3-deoxy-D-manno-octulosonate and CTP
Step 1 of 1: 3-deoxy-manno-octulosonate cytidylyltransferase (EC 2.7.7.38). Genes: kdsB (AALB_2860, R9PNA1)
  3-deoxy-alpha-D-manno-oct-2-ulosonate + CTP = CMP-3-deoxy-beta-D-manno-octulosonate + diphosphate [RHEA:23448]

Pathway: CMP-3-deoxy-D-manno-octulosonate biosynthesis (nucleotide-sugar biosynthesis) in Agarivorans albus MKT 106.
